Pathway: Methane metabolism - Metamycoplasma hyosynoviae
KEGG pathway mhyv00680
Organism: Metamycoplasma hyosynoviae (Prokaryotes > Bacteria > Mycoplasmatota > Metamycoplasma)
Genes are placed on KEGG's reference pathway by orthology. The organism may not use every step.
Class: Metabolism > Energy metabolism

## Reactions
* Glycine => L-Serine. 5,10-Methylenetetrahydrofolate + Glycine + H2O <=> Tetrahydrofolate + L-Serine (R00945, EC 2.1.2.1). Catalysed by glycine hydroxymethyltransferase: glyA (MHSN_00630).
* 2-Phospho-D-glycerate <=> Phosphoenolpyruvate. 2-Phospho-D-glycerate <=> Phosphoenolpyruvate + H2O (R00658, EC 4.2.1.11). Catalysed by enolase 1/2/3: MHSN_02335.
* Acetate <=> Acetyl phosphate. ATP + Acetate <=> ADP + Acetyl phosphate (R00315, EC 2.7.2.1). Catalysed by acetate kinase: MHSN_01555.
* Glycerone phosphate <=> D-Fructose 1,6-bisphosphate. D-Fructose 1,6-bisphosphate <=> Glycerone phosphate + D-Glyceraldehyde 3-phosphate (R01068, EC 4.1.2.13). Catalysed by fructose-bisphosphate aldolase, class II: MHSN_00075.
* L-Serine => 5,10-Methylenetetrahydromethanopterin. L-Serine + 5,6,7,8-Tetrahydromethanopterin <=> 5,10-Methylenetetrahydromethanopterin + Glycine + H2O (R09099, EC 2.1.2.1). Catalysed by glycine hydroxymethyltransferase: glyA.
* 2-Phospho-D-glycerate <=> 3-Phospho-D-glycerate (R01518, EC 5.4.2.12). Catalysed by 2,3-bisphosphoglycerate-independent phosphoglycerate mutase: MHSN_01285.
